CRISPR-Cas system in Lawsonibacter asaccharolyticus OA10

Genome GCF_022453915.1 (Clostridia); 6 of 46 orthologous groups present.

- Cas3, CRISPR-Cas type I system-associated endonuclease/helicase Cas3 (COG1203): L9O85_RS07170 (WP_256181229.1, 860 aa)
- Cas1, CRISPR-Cas system-associated integrase Cas1 (COG1518): L9O85_RS07200 (WP_108981239.1, 310 aa)
- Cas5, CRISPR/Cas system-associated protein Cas5, RAMP superfamily (COG1688): L9O85_RS07190 (WP_108981241.1, 231 aa)
- Cas6e, CRISPR-Cas system endoribonuclease Cas6e, RAMP superfamily (COG5934): L9O85_RS07185 (WP_301580040.1, 380 aa)
- Cas8e, CRISPR-Cas system type I-E effector complex large subunit Cas8e (COG5942): L9O85_RS07175 (WP_301580038.1, 481 aa)
- Cse2gr11, CRISPR-Cas system type I-E effector complex small subunit Cse2 (COG5949): L9O85_RS07180 (WP_301580039.1, 173 aa)
Not found in this genome: Csm5 (COG1332), Cmr4 (COG1336), Csm3 (COG1337), Cas2 (COG1343), Cas10 (COG1353), Cmr1 (COG1367), Csm2 (COG1421), Cas4 (COG1468), Csx1 (COG1517), Csm4 (COG1567), Cas6 (COG1583), Cmr6 (COG1604), Cmr3 (COG1769), Cas7 (COG1857), Cas3 (COG2254), Cmr5 (COG3337), Csa3 (COG3415), Cas9 (COG3513), Cas7 (COG3649), Csm6 (COG4006), Cas4 (COG4343), Cas6a (COG5551), Cas10d (COG5930), Cas12a (COG5931), Cas3f (COG5932), Cas5f (COG5933), Cas6f (COG5935), Cas7f (COG5936), Cas8a4 (COG5937), Cas8b1 (COG5938), Cas8b2 (COG5939), Cas8b3 (COG5940), Cas8c (COG5941), Cas8f (COG5943), Cas8g1 (COG5944), Csb1gr7 (COG5945), Csb5gr5 (COG5946), Csc1gr5 (COG5947), Csc2gr7 (COG5948), Csx10gr5 (COG5950)
